Organism: Rattus norvegicus (translated from human by orthology)

Regulation collected from pathway and interaction resources:
1. Phosphorylation at Thr273 by A6JJR8 [KEA, PhosphoSite; PMID 17570479]

Target: Psmd1
Identifier: O88761
Protein name: 26S proteasome non-ATPase regulatory subunit 1